Organism: Lacinutrix 5H-3-7-4, genome GCF_000211855.2 (Bacteroidota); 6 of 13 orthologous groups of one pathway present.

- PanB, Ketopantoate hydroxymethyltransferase (COG0413; EC 2.1.2.11): LACAL_RS11545 (WP_013870920.1, 272 aa)
  (6R)-5,10-methylene-5,6,7,8-tetrahydrofolate + 3-methyl-2-oxobutanoate + H2O = 2-dehydropantoate + (6S)-5,6,7,8-tetrahydrofolate
- PanD, Aspartate 1-decarboxylase (COG0853; EC 4.1.1.11): LACAL_RS04180 (WP_013869457.1, 116 aa)
  L-aspartate + H(+) = beta-alanine + CO2
- PanC, Pantothenate synthetase (pantoate--beta-alanine ligase, AMP-forming) (COG0414; EC 6.3.2.1): LACAL_RS04185 (WP_013869458.1, 282 aa)
  (R)-pantoate + beta-alanine + ATP = (R)-pantothenate + AMP + diphosphate + H(+)
- CoaBC, Phosphopantothenoylcysteine synthetase (COG0452; EC 4.1.1.36;EC 6.3.2.5): LACAL_RS14790 (WP_013871572.1, 403 aa)
  N-[(R)-4-phosphopantothenoyl]-L-cysteine + H(+) = (R)-4'-phosphopantetheine + CO2; (R)-4'-phosphopantothenate + L-cysteine + CTP = N-[(R)-4-phosphopantothenoyl]-L-cysteine + CMP + diphosphate + H(+)
- CoaD, Phosphopantetheine adenylyltransferase (COG0669; EC 2.7.7.3): LACAL_RS08630 (WP_013870341.1, 151 aa)
  (R)-4'-phosphopantetheine + ATP + H(+) = 3'-dephospho-CoA + diphosphate
- CoaE, Dephospho-CoA kinase (COG0237; EC 2.7.1.24): LACAL_RS14755 (WP_013871565.1, 194 aa)
  3'-dephospho-CoA + ATP = ADP + CoA + H(+)
Not found in this genome: PanE (COG1893), GadA (COG0076), aPPS (COG1701), CoaA (COG1072), PanK (COG5146), PoK (COG1829), CAB4 (COG1019)

Pathway or system: Pantothenate/CoA biosynthesis.
